S-adenosyl-L-methionine biosynthesis in Mycoplasma testudineum

Class: Amino-acid biosynthesis. Proteins placed by automatic annotation (unreviewed entries).

Other members. Genes: EI74_0315 (A0A4R6IHD7)
